Organism: Dickeya parazeae Ech586. Proteins placed by automatic annotation (unreviewed entries).

Member: 2-dehydro-3-deoxy-phosphogluconate aldolase (EC 4.1.2.14). Genes: Dd586_2186 (D2C0W9)
  2-dehydro-3-deoxy-6-phospho-D-gluconate = D-glyceraldehyde 3-phosphate + pyruvate [RHEA:17089]

Pathway: glyoxylate and dicarboxylate metabolism (carbohydrate metabolism) in Dickeya parazeae Ech586.
